Organism: Lutibacter oceani. Proteins placed by automatic annotation (unreviewed entries).

Member: UDP-glucose--hexose-1-phosphate uridylyltransferase (EC 2.7.7.12). Genes: BX611_1968 (A0A3D9RT71)
  alpha-D-galactose 1-phosphate + UDP-alpha-D-glucose = alpha-D-glucose 1-phosphate + UDP-alpha-D-galactose [RHEA:13989]
Member: UDP-glucose 4-epimerase (EC 5.1.3.2). Genes: BX611_0342 (A0A3D9S350)
  UDP-alpha-D-glucose = UDP-alpha-D-galactose [RHEA:22168]

Pathway: galactose metabolism (carbohydrate metabolism) in Lutibacter oceani.
